AGORA2 Anaerococcus jeddahensis DSM 100537: Purine synthesis
Organism: Anaerococcus jeddahensis DSM 100537
10 reactions and 10 genes.

- 5-Amino-4-imidazolecarboxyamide + 5-Phospho-alpha-D-ribose 1-diphosphate -> 5-Amino-1-(5-Phospho-D-ribosyl)imidazole-4-carboxamide + H+ + Diphosphate in the cytosol. 1-(5-Phosphoribosyl)-5-amino-4-imidazolecarboxamide:pyrophosphate phosphoribosyltransferase, encoded by BN2087_RS04895 or BN2087_RS04275.
- 10-Formyltetrahydrofolate + 5-Amino-1-(5-Phospho-D-ribosyl)imidazole-4-carboxamide <-> 5-Formamido-1-(5-phospho-D-ribosyl)imidazole-4-carboxamide + 5,6,7,8-Tetrahydrofolate in the cytosol. Phosphoribosylaminoimidazolecarboxamide Formyltransferase (EC 2.1.2.3), encoded by BN2087_RS08790.
- H2O + IMP <-> 5-Formamido-1-(5-phospho-D-ribosyl)imidazole-4-carboxamide in the cytosol. IMP Cyclohydrolase (EC 2.1.2.3, 3.5.4.10), encoded by BN2087_RS08790.
- 5-amino-1-(5-phospho-D-ribosyl)imidazole-4-carboxylate <-> 5-phosphoribosyl-5-carboxyaminoimidazole in the cytosol. phosphoribosylaminoimidazole carboxylase (mutase rxn) (EC 5.4.99.18), encoded by BN2087_RS08410.
- L-glutamine + H2O + 5-Phospho-alpha-D-ribose 1-diphosphate -> L-glutamate + Diphosphate + 5-Phospho-beta-D-ribosylamine in the cytosol. Glutamine Phosphoribosyldiphosphate Amidotransferase (EC 2.4.2.14), encoded by BN2087_RS08405.
- ATP + Glycine + 5-Phospho-beta-D-ribosylamine -> ADP + N1-(5-Phospho-D-ribosyl)glycinamide + H+ + phosphate in the cytosol. phosphoribosylglycinamide synthetase (EC 6.3.4.13), encoded by BN2087_RS08390.
- 10-Formyltetrahydrofolate + N1-(5-Phospho-D-ribosyl)glycinamide -> N2-Formyl-N1-(5-phospho-D-ribosyl)glycinamide + H+ + 5,6,7,8-Tetrahydrofolate in the cytosol. phosphoribosylglycinamide formyltransferase, irreversible (EC 2.1.2.2), encoded by BN2087_RS08395.
- ATP + N2-Formyl-N1-(5-phospho-D-ribosyl)glycinamide + L-glutamine + H2O -> ADP + 2-(Formamido)-N1-(5-phospho-D-ribosyl)acetamidine + L-glutamate + H+ + phosphate in the cytosol. Phosphoribosylformylglycinamidine Synthase (EC 6.3.5.3), encoded by BN2087_RS08785 and BN2087_RS08785.
- ATP + 2-(Formamido)-N1-(5-phospho-D-ribosyl)acetamidine -> ADP + 5-amino-1-(5-phospho-D-ribosyl)imidazole + 2 H+ + phosphate in the cytosol. phosphoribosylaminoimidazole synthase (EC 6.3.3.1), encoded by BN2087_RS08400.
- 5-amino-1-(5-phospho-D-ribosyl)imidazole-4-carboxylate + L-aspartate + ATP -> (S)-2-[5-Amino-1-(5-phospho-D-ribosyl)imidazole-4-carboxamido]succinate + ADP + H+ + phosphate in the cytosol. phosphoribosylaminoimidazolesuccinocarboxamide synthase (EC 6.3.2.6), encoded by BN2087_RS08415.

Genes: BN2087_RS04895, BN2087_RS04275, BN2087_RS08790, BN2087_RS08410, BN2087_RS08395, BN2087_RS08405, BN2087_RS08390, BN2087_RS08400, BN2087_RS08415, BN2087_RS08785